PpGpp biosynthesis in Knoellia remsis

Class: Purine metabolism. Proteins placed by automatic annotation (unreviewed entries).

Sub-pathway: ppGpp from GTP
Step 1 of 2: GTP diphosphokinase (EC 2.7.6.5). Genes: BCF74_11839 (A0A2T0UFJ1)
  GTP + ATP = guanosine 3'-diphosphate 5'-triphosphate + AMP [RHEA:22088]
